# Cobalamin transport and metabolism - Flavobacterium cupriresistens
KEGG pathway fcg04980
Organism: Flavobacterium cupriresistens (Prokaryotes > Bacteria > Bacteroidota > Flavobacterium)
Projected from a reference pathway through KEGG orthologs, so not all of it need apply to this organism.
Class: Organismal Systems > Digestive system

## Interactions and regulation (reference wiring, genes placed by orthology)
  LNP23_22540 [MMAB] activates Cob(II)alamin by binding.
  Cobamide coenzyme activates scpA/LNP23_00045 [MUT].
  Cobamide coenzyme binds meaB.
  meaB binds scpA/LNP23_00045 [MUT].

## Genes
  LNP23_22540: cob(I)yrinic acid a,c-diamide adenosyltransferase [K00798; EC 2.5.1.17]
  meaB (LNP23_22655): (GenBank) methylmalonyl Co-A mutase-associated GTPase MeaB [K07588; EC 3.6.5.-]
  LNP23_00045: methylmalonyl-CoA mutase subunit beta [K01847; EC 5.4.99.2]
  scpA (LNP23_00050): (GenBank) methylmalonyl-CoA mutase [K01847; EC 5.4.99.2]
  metH (LNP23_07410): (GenBank) methionine synthase [K00548; EC 2.1.1.13]
